Pathway: Glycerolipid metabolism - Halorussus gelatinilyticus
KEGG pathway haxz00561
Organism: Halorussus gelatinilyticus (Prokaryotes > Archaea > Methanobacteriota > Halorussus)
The steps and any description are KEGG's general ones. This genome's genes are matched to them by orthology.
Class: Metabolism > Lipid metabolism

[Reactions]
  Glycerol => sn-Glycerol 3-phosphate. ATP + Glycerol <=> ADP + sn-Glycerol 3-phosphate (R00847, EC 2.7.1.30). Catalysed by glycerol kinase: glpK (M0R88_17575).
  1,2-Diacyl-3-alpha-D-glucosyl-sn-glycerol => alpha-Kojibiosyldiacylglycerol. UDP-glucose + 1,2-Diacyl-3-alpha-D-glucosyl-sn-glycerol <=> UDP + alpha-Kojibiosyldiacylglycerol (R05164, EC 2.4.1.208). Catalysed by 1,2-diacylglycerol-3-alpha-glucose alpha-1,2-glucosyltransferase: M0R88_12040.
  D-Glyceraldehyde <=> D-Glycerate. D-Glyceraldehyde + NAD+ + H2O <=> D-Glycerate + NADH + H+ (R01752, EC 1.2.1.3). Catalysed by aldehyde dehydrogenase (NAD+): M0R88_00435, M0R88_07970, M0R88_16980.

[Compounds on the reference map, across all species]
UDP-glucose; Acyl-CoA; sn-Glycerol 3-phosphate; D-Glucose 1-phosphate; Glycerone phosphate; Glycerol; Fatty acid; Acyl-[acyl-carrier protein]; Glycerone; 3-Phospho-D-glycerate; D-Glycerate; Phosphatidate; Triacylglycerol; D-Glyceraldehyde; 2-Phospho-D-glycerate; 1,2-Diacyl-sn-glycerol; 1-Acyl-sn-glycerol 3-phosphate; 3-Hydroxypropanal; 1-Acylglycerol; Acyl phosphate; Propane-1,3-diol; 1,2-Diacyl-3-beta-D-galactosyl-sn-glycerol; 3-D-Glucosyl-1,2-diacylglycerol; 2-Acyl-3-O-(beta-D-galactosyl)-sn-glycerol; 1,2-Diacyl-3-[3-(alpha-D-N-acetylneuraminyl)-beta-D-galactosyl]-sn-glycerol; 3-beta-D-Galactosyl-sn-glycerol; Digalactosyl-diacylglycerol; Acyl1-monogalactosyl-diacylglycerol; Diglucosyldiacylglycerol; Glycerophosphoglycoglycerolipid; Lipoteichoic acid; 1,2-Diacyl-3-alpha-D-glucosyl-sn-glycerol; alpha-Kojibiosyldiacylglycerol; UDP-6-sulfoquinovose; Sulfoquinovosyldiacylglycerol; Glycerophosphoglycoglycerolipid; Lipoteichoic acid; 1,2-Diacyl-3-O-[beta-D-galactosyl-(1->6)-beta-D-galactosyl]-sn-glycerol

[Related pathways]
  Glycolysis / Gluconeogenesis; Fatty acid degradation; Glycerophospholipid metabolism
